Lipoic Acid Metabolism (SMP0381368)

Organism: Barnesiella intestinihominis YIT 11860
Category: Metabolite Pathway / Metabolic
Propagated by homology from SMP0000793

Description:
Lipoic acid metabolism starts with caprylic acid being introduced into the cytoplasm, however, no transporter has been identified yet. i) Once caprylic acid is in the cytoplasm, it can react with a holo-acp through an ATP-driven 2-acylglycerophosphoethanolamine acyltransferase/acyl-ACP synthetase resulting in pyrophosphate, AMP, and octanoyl-[acp]. The latter compound can also be obtained from palmitate biosynthesis. ii) Octanoyl-acp then interacts with a lipoyl-carrier protein L-lysine through an octanoyltransferase resulting in a hydrogen ion, a holo-acyl-acp, and an N6-(octanoyl)lysine. iii) N6-(octanoyl)lysine reacts with an S-adenosylmethionine, a sulfurated[sulfur carrier], and a reduced ferredoxin through a lipoate-protein ligase A, resulting in a 5-deoxyadenosine, an L-methionine, an unsulfurated [sulfur carrier], oxidized ferredoxin, and protein N6-(octanoyl)lysine. Caprylic acid can also interact with ATP and a lipoyl-carrier protein-L-lysine through a lipoate-protein ligase A resulting in an AMP, pyrophosphate, hydrogen ion, and protein N6-(octanoyl)lysine. The latter compound reacts with an S-adenosylmethionine, a sulfurated[sulfur carrier] and a reduced ferredoxin through a lipoate-protein ligase A, resulting in a 5-deoxyadenosine, an L-methionine, an unsulfurated [sulfur carrier], oxidized ferredoxin, and a protein N6-(octanoyl)lysine. R-Lipoic acid can be absorbed from the environment, as seen in studies by Morris TW. In this pathway, the lipoyl-protein ligase LplA utilizes pre-existing lipoate that has been imported from outside the cell, and thus catalyzes a salvage pathway. Lipoic acid interacts with ATP and hydrogen ion through a lipoyl-protein ligase A, resulting in a pyrophosphate and a lipoyl-AMP (lipoyl-adenylate). This compound then interacts with a lipoyl-carrier protein-L-lysine through a lipoate-protein ligase A resulting in an AMP, a hydrogen ion, and a protein N6-(lipoyl) lysine. It has been suggested that the conversion of octanoylated-domains into lipoylated ones described in this pathway may be a type of a repair pathway, activated only if the other lipoate biosynthetic pathways are malfunctioning.

Genes in the diagram:
HMPREF9448_01464, HMPREF9448_01499, HMPREF9448_01923

Compounds and other labels in the diagram:
(R)-lipoic acid; 5'-Deoxyadenosine; a [lipoyl-carrier protein]-L-lysine; Adenosine monophosphate; Adenosine triphosphate; a holo-[acyl-carrier protein]; an unsulfurated [sulfur carrier]; a sulfurated [sulfur carrier]; Caprylic acid; Hydrogen Ion; L-Methionine; lipoate; Lipoyl-AMP; Octanoyl-[acyl-carrier protein]; Oxidized ferredoxin; Protein N6-(lipoyl)lysine; Protein N6-(octanoyl)lysine; Pyrophosphate; Reduced ferredoxin; S-Adenosylmethionine